Organism: Daucus carota
Source: MapMan bin assignment (PLAZA 5.0)

Ketopantoate hydroxymethyltransferase (1):
DCAR_025214

Pantoate:beta-alanine ligase (1):
DCAR_018553

MapMan bin: Coenzyme metabolism > coenzyme A biosynthesis > pantothenate biosynthesis
Identifier: 7.4.1
Parent bin: Coenzyme metabolism > coenzyme A biosynthesis
Child terms with annotated genes: Coenzyme metabolism > coenzyme A biosynthesis > pantothenate biosynthesis > ketopantoate hydroxymethyltransferase (1); Coenzyme metabolism > coenzyme A biosynthesis > pantothenate biosynthesis > pantoate:beta-alanine ligase (1)
